Pathway: Ribosome biogenesis in eukaryotes - Penaeus japonicus (kuruma prawn)
KEGG pathway pja03008
Organism: Penaeus japonicus (kuruma prawn) (Eukaryotes > Animals > other Arthropods > Crustaceans)
Derived from the reference map by orthology, which does not show that the pathway is active here.
Class: Genetic Information Processing > Translation

Genes
Pop1 (122253254): ribonuclease P/MRP protein subunit POP1 [K01164; EC 3.1.26.5]
122242383: large subunit 5S ribosomal RNA [K01981]
CkIIalpha (122267663): casein kinase II subunit alpha [K03097; EC 2.7.11.1]
CkIIbeta (122248017): casein kinase II subunit beta isoform X1 [K03115]
Pop5 (122252986): ribonuclease P/MRP protein subunit POP5 [K03537; EC 3.1.26.5]
drosha (122265525): ribonuclease 3-like [K03685; EC 3.1.26.3]
Non1 (122248206): nucleolar GTP-binding protein [K06943]
RIOK1 (122264564): RIO kinase 1 [K07178; EC 2.7.11.1]
RIOK2 (122267392): RIO kinase 2 [K07179; EC 2.7.11.1]
Nmd3 (122256214): 60S ribosomal export protein NMD3 [K07562]
122247413: GTP-binding nuclear protein GSP1/CNR1-like [K07936]
Ran (122263564): GTP-binding nuclear protein Ran [K07936]
Rtc1 (122264587): RNA 3'-terminal phosphate cyclase-like protein [K11108]
Gar1 (122261537): H/ACA ribonucleoprotein complex subunit 1 [K11128]
NHP2 (122267476): H/ACA ribonucleoprotein complex subunit 2 [K11129]
Nop60B (122262528): H/ACA ribonucleoprotein complex subunit 4 [K11131; EC 5.4.99.-]
122257757: RNA-binding protein NOB1 [K11883]
pcm (122261424): 5'-3' exoribonuclease 1-like isoform X1 [K12618; EC 3.1.13.-]
Rat1 (122252059): 5'-3' exoribonuclease 2 [K12619; EC 3.1.13.-]
hoip (122245549): U4/U6 small nuclear ribonucleoprotein SNU13 [K12845]
122242176: oligoribonuclease [K13288; EC 3.1.-.-]
Nxt1 (122261195): NTF2-related export protein 1/2 [K14285]
emb (122260819): exportin-1-like isoform X1 [K14290]
122263831: exportin-1-like isoform X1 [K14290]
122255416: small nucleolar RNA U3 [K14483]
122250417: ribonucleases P/MRP protein subunit RPP38 [K14523; EC 3.1.26.5]
Rpp25 (122252713): ribonucleases P/MRP protein subunit RPP25 [K14525; EC 3.1.26.5]
122250459: ribosome assembly protein 1 [K14536; EC 3.6.5.-]
Ns2 (122242492): nuclear GTP-binding protein [K14537]
Ns1 (122250206): nuclear GTP-binding protein [K14538]
Ns3 (122266687): large subunit GTPase 1 [K14539; EC 3.6.1.-]
Mat89Ba (122253083): U3 small nucleolar RNA-associated protein 22 [K14544]
122243740: ribosomal RNA-processing protein 7 [K14545]
122258830: U3 small nucleolar RNA-associated protein 5 [K14546]
l(3)72Dn (122261482): U3 small nucleolar RNA-associated protein 4 [K14548]
122243330: U3 small nucleolar RNA-associated protein 15 [K14549]
l(2)k09022 (122242578): U3 small nucleolar RNA-associated protein 10 [K14550]
wcd (122246813): U3 small nucleolar RNA-associated protein 18 [K14553]
LOC122254326 (122254326): U3 small nucleolar RNA-associated protein 21 [K14554]
122250054: U3 small nucleolar RNA-associated protein 13 [K14555]
122254091: U3 small nucleolar RNA-associated protein 12 [K14556]
122249561: U3 small nucleolar RNA-associated protein 6 [K14557]
122252279: periodic tryptophan protein 2 [K14558]
122251135: U3 small nucleolar RNA-associated protein MPP10 [K14559]
122246077: U3 small nucleolar ribonucleoprotein protein IMP3 [K14560]
122248706: U3 small nucleolar ribonucleoprotein protein IMP4 [K14561]
Fib (122254024): rRNA 2'-O-methyltransferase fibrillarin [K14563; EC 2.1.1.-]
Nop56 (122245123): nucleolar protein 56 [K14564]
nop5 (122248247): nucleolar protein 58 [K14565]
Bka (122258009): U3 small nucleolar RNA-associated protein 24 [K14566]
122244775: U3 small nucleolar RNA-associated protein 14 [K14567]
122263144: rRNA small subunit pseudouridine methyltransferase Nep1 [K14568; EC 2.1.1.260]
122253198: ribosome biogenesis protein BMS1 [K14569]
122251587: biorientation of chromosomes in cell division protein 1-like 1 isoform X1 [K14570; EC 3.1.-.-]
smid (122249878): ribosome biogenesis ATPase [K14571]
122257639: midasin [K14572]
122257280: nucleolar protein 4 [K14573]
Sbds (122263229): ribosome maturation protein SDO1 [K14574]
LOC122246113 (122246113): ATPase family gene 2 protein homolog A [K14575]
LOC122263618 (122263618): ATPase family gene 2 protein homolog A [K14575]
Ak6 (122254287): adenylate kinase [K18532; EC 2.7.4.3]
